MapMan bin: Chromatin organisation > nucleosome remodeling > SWR1 chromatin remodeling complex > SWR1/NuA4-complexes shared module > component YAF9
Species: Aegilops tauschii
Database: MapMan bin assignment (PLAZA 5.0)
Identifier: 12.4.4.7.2
Parent bin: Chromatin organisation > nucleosome remodeling > SWR1 chromatin remodeling complex > SWR1/NuA4-complexes shared module

Genes assigned to this bin (1):
- AET7Gv20206700
